# ABC transporters - Streptococcus pasteurianus
KEGG pathway stb02010
Organism: Streptococcus pasteurianus (Prokaryotes > Bacteria > Bacilli > Streptococcus)
Derived from the reference map by orthology, which does not show that the pathway is active here.
Class: Environmental Information Processing > Membrane transport

The ATP-binding cassette (ABC) transporters form one of the largest known protein families, and are widespread in bacteria, archaea, and eukaryotes. They couple ATP hydrolysis to active transport of a wide variety of substrates such as ions, sugars, lipids, sterols, peptides, proteins, and drugs. The structure of a prokaryotic ABC transporter usually consists of three components; typically two integral membrane proteins each having six transmembrane segments, two peripheral proteins that bind and hydrolyze ATP, and a periplasmic (or lipoprotein) substrate-binding protein. Many of the genes for the three components form operons as in fact observed in many bacterial and archaeal genomes. On the other hand, in a typical eukaryotic ABC transporter, the membrane spanning protein and the ATP-binding protein are fused, forming a multi-domain protein with the membrane-spanning domain (MSD) and the nucleotide-binding domain (NBD).

Interactions and regulation (reference wiring, genes placed by orthology):
- Key: -> activation, -| inhibition, => induced expression, =| repressed expression, --- binding, -+- dissociation, ..> indirect effect, -/- lost interaction, ... state change.
- Orthophosphate is linked to the complex of pstB.1/pstB.2/pstB.3 + pstA.1/pstA.2 + pstC.1/pstC.2 + pstS.1/pstS.2 (relation type not given)
- L-Glutamine is linked to the complex of SGPB_1320 [glnQ] + SGPB_1319 [glnH] (relation type not given)
- L-Aspartate/L-Glutamate/L-Glutamine is linked to the complex of SGPB_1451 [peb1A] + SGPB_1452 [peb1B]/SGPB_1453 [peb1B] + SGPB_1450 [peb1C] (relation type not given)
- Bacitracin is linked to SGPB_0460 [bcrB] (relation type not given)
- Spermidine/Putrescine is linked to the complex of potA + potB + potC + potD (relation type not given)
- L-Cystine is linked to the complex of SGPB_0373 [tcyC] + SGPB_0372 [tcyB] + SGPB_0371 [tcyA]/SGPB_1681 [tcyA] (relation type not given)
- L-Cystine is linked to the complex of SGPB_1177 [tcyN] + SGPB_1178 [tcyM] + SGPB_1179 [tcyL] + SGPB_1180 [tcyK] (relation type not given)
- L-Arginine/L-Lysine/L-Histidine is linked to the complex of SGPB_1307 [artP]/SGPB_1310 [artP] + SGPB_0489 [artQ] + SGPB_0490 [artR] (relation type not given)
- Maltose/Maltodextrin is linked to msmK (relation type not given)
- Betaine/Choline/L-Proline is linked to the complex of SGPB_1188 [opuA] + SGPB_1187 [opuBD]/SGPB_1190 [opuBD] + SGPB_1189 [opuC] (relation type not given)
- Galactose oligosaccharide/Cyclomaltodextrin/Maltodextrin is linked to the complex of msmK + malG + malF + malE (relation type not given)
- L-Lysine is linked to the complex of SGPB_0264 [lysY] + SGPB_0265 [lysX1] (relation type not given)
- L-Valine/L-Leucine/L-Isoleucine is linked to the complex of livF + livG + livM + livH + livK (relation type not given)
- Bacitracin is linked to the complex of bceA + bceB (relation type not given)
- Melibiose/Raffinose/Isomaltotriose is linked to the complex of msmK + msmG/SGPB_0152 [msmG] + msmF/SGPB_0151 [msmF] + msmE/SGPB_0150 [msmE] (relation type not given)
- Mannitol/D-Sorbitol is linked to msmK (relation type not given)
- D-Methionine is linked to the complex of metN + metI + metQ (relation type not given)
- Sucrose/Maltose/alpha,alpha-Trehalose is linked to msmK (relation type not given)
- Aldotetraouronic acid is linked to the complex of ypcH + ypdA + ypcG (relation type not given)
- Oligopeptide is linked to the complex of SGPB_0280 [oppF] + SGPB_0279 [oppD] + SGPB_0278 [oppC] + SGPB_0277 [oppB] + SGPB_0276 [oppA]/SGPB_1328 [oppA] (relation type not given)
- Cellobiose is linked to msmK (relation type not given)
- alpha-1,5-L-Arabinobiose/alpha-1,5-L-Arabinotriose/alpha-1,5-L-Arabinotetraose is linked to msmK (relation type not given)
- Chitobiose is linked to msmK (relation type not given)
- D-Glucose/D-Mannose is linked to msmK (relation type not given)
- Adenosine/Inosine/Uridine is linked to the complex of SGPB_0995 [bmpA] + SGPB_0991 [nupC] + SGPB_0992 [nupB] (relation type not given)
- Zinc cation is linked to the complex of znuC + znuB + znuA (relation type not given)
- Fe2+/Fe3+/Copper is linked to the complex of mtsB + mtsC + mtsA (relation type not given)
- AI-2/D-Ribose/D-Xylose is linked to rbsB (relation type not given)
- Biotin is linked to bioY.1/bioY.2 (relation type not given)
- Biotin is linked to the complex of cbiQ.1/cbiQ.2/cbiQ.3 + cbiO.4 + bioY.1/bioY.2 + cbiO.3 (relation type not given)

Genes:
- potD (SGPB_1078): spermidine/putrescine transport system substrate-binding protein [K11069]
- potC (SGPB_1079): spermidine/putrescine transport system permease protein [K11070]
- potB (SGPB_1080): spermidine/putrescine transport system permease protein [K11071]
- potA (SGPB_1081): spermidine/putrescine transport system ATP-binding protein [K11072; EC 7.6.2.11]
- SGPB_1189: osmoprotectant transport system substrate-binding protein [K05845]
- SGPB_1187: osmoprotectant transport system permease protein [K05846]
- SGPB_1190: osmoprotectant transport system permease protein [K05846]
- SGPB_1188: osmoprotectant transport system ATP-binding protein [K05847; EC 7.6.2.9]
- msmK (SGPB_0162): maltose/maltodextrin transport system ATP-binding protein [K10112; EC 7.5.2.-]
- malE (SGPB_1314): maltose/maltodextrin transport system substrate-binding protein [K15770]
- malF (SGPB_1315): maltose/maltodextrin transport system permease protein [K15771]
- malG (SGPB_1316): maltose/maltodextrin transport system permease protein [K15772]
- SGPB_0150: extracellular solute-binding protein [K10117]
- msmE (SGPB_0179): multiple sugar transport system substrate-binding protein [K10117]
- SGPB_0151: binding-protein-dependent transport system permease protein [K10118]
- msmF (SGPB_0180): multiple sugar transport system permease protein [K10118]
- SGPB_0152: binding-protein-dependent transport system permease protein [K10119]
- msmG (SGPB_0181): multiple sugar transport system permease protein [K10119]
- ypcG (SGPB_1525): multiple sugar transport system substrate-binding protein [K17318]
- ypdA (SGPB_1527): multiple sugar transport system permease protein [K17319]
- ypcH (SGPB_1526): multiple sugar transport system permease protein [K17320]
- SGPB_0995: simple sugar transport system substrate-binding protein [K07335]
- SGPB_0992: simple sugar transport system permease protein [K23535]
- SGPB_0991: simple sugar transport system permease protein [K23536]
- rbsB (SGPB_0107): ribose transport system substrate-binding protein [K10439]
- pstS.1 (SGPB_1008): phosphate transport system substrate-binding protein [K02040]
- pstS.2 (SGPB_1798): phosphate transport system substrate-binding protein [K02040]
- pstC.1 (SGPB_1007): phosphate transport system permease protein [K02037]
- pstC.2 (SGPB_1797): phosphate transport system permease protein [K02037]
- pstA.1 (SGPB_1006): phosphate transport system permease protein [K02038]
- pstA.2 (SGPB_1796): phosphate transport system permease protein [K02038]
- pstB.1 (SGPB_1004): phosphate transport system ATP-binding protein [K02036; EC 7.3.2.1]
- pstB.2 (SGPB_1005): phosphate transport system ATP-binding protein [K02036; EC 7.3.2.1]
- pstB.3 (SGPB_1795): phosphate transport system ATP-binding protein [K02036; EC 7.3.2.1]
- SGPB_1319: polar amino acid transport system permease/substrate-binding protein [K10036, K10037]
- SGPB_1320: polar amino acid transport system ATP-binding protein [K10038; EC 7.4.2.1]
- SGPB_1451: putative glutamine transport system substrate-binding protein [K10039]
- SGPB_1452: putative glutamine transport system permease protein [K10040]
- SGPB_1453: polar amino acid transport system permease protein [K10040]
- SGPB_1450: putative glutamine transport system ATP-binding protein [K10041; EC 7.4.2.1]
- SGPB_0371: polar amino acid transport system substrate-binding protein [K02424]
- SGPB_1681: polar amino acid transport system substrate-binding protein [K02424]
- SGPB_0372: polar amino acid transport system permease protein [K10009]
- SGPB_0373: polar amino acid transport system ATP-binding protein [K10010; EC 7.4.2.1]
- SGPB_1180: polar amino acid transport system substrate-binding protein [K16957]
- SGPB_1179: polar amino acid transport system permease protein [K16958]
- SGPB_1178: polar amino acid transport system permease protein [K16959]
- SGPB_1177: polar amino acid transport system ATP-binding protein [K16960; EC 7.4.2.1]
- SGPB_1307: polar amino acid transport system substrate-binding protein [K23059]
- SGPB_1310: polar amino acid transport system substrate-binding protein [K23059]
- SGPB_0489: polar amino acid transport system permease protein [K17077]
- SGPB_0490: polar amino acid transport system ATP-binding protein [K23060; EC 7.4.2.1]
- SGPB_0265: polar amino acid transport system permease/substrate-binding protein [K17073, K17074]
- SGPB_0264: polar amino acid transport system ATP-binding protein [K17076]
- livK (SGPB_1570): branched-chain amino acid transport system substrate-binding protein [K01999]
- livH (SGPB_1569): branched-chain amino acid transport system permease protein [K01997]
- livM (SGPB_1568): branched-chain amino acid transport system permease protein [K01998]
- livG (SGPB_1567): branched-chain amino acid transport system ATP-binding protein [K01995]
- livF (SGPB_1566): branched-chain amino acid transport system ATP-binding protein [K01996]
- metQ (SGPB_1643): D-methionine transport system substrate-binding protein [K02073]
- metI (SGPB_1646): D-methionine transport system permease protein [K02072]
- metN (SGPB_1645): D-methionine transport system ATP-binding protein [K02071]
- SGPB_0276: peptide/nickel transport system substrate-binding protein [K15580]
- SGPB_1328: peptide/nickel transport system substrate-binding protein [K15580]
- SGPB_0277: peptide/nickel transport system permease protein [K15581]
- SGPB_0278: peptide/nickel transport system permease protein [K15582]
- SGPB_0279: peptide/nickel transport system ATP-binding protein [K15583]
- SGPB_0280: peptide/nickel transport system ATP-binding protein [K10823]
- znuA (SGPB_0608): zinc transport system substrate-binding protein [K09815]
- znuB (SGPB_0080): zinc transport system permease protein [K09816]
- znuC (SGPB_0079): zinc transport system ATP-binding protein [K09817; EC 7.2.2.20]
- mtsA (SGPB_1854): iron/zinc/copper transport system substrate-binding protein [K11704]
- mtsC (SGPB_1852): iron/zinc/copper transport system ATP-binding protein [K11705]
- mtsB (SGPB_1853): iron/zinc/copper transport system permease protein [K11706]
- bioY.1 (SGPB_1743): putative biotin biosynthesis protein [K03523]
- bioY.2 (SGPB_1894): putative biotin biosynthesis protein [K03523]
- cbiQ.1 (SGPB_1027): cobalt/nickel transport system permease protein [K16785]
- cbiQ.2 (SGPB_1654): cobalt/nickel transport system permease protein [K16785]
- cbiQ.3 (SGPB_2004): cobalt/nickel transport system permease protein [K16785]
- cbiO.4 (SGPB_2006): cobalt/nickel transport system ATP-binding protein [K16786; EC 7.-.-.-]
- cbiO.3 (SGPB_2005): cobalt/nickel transport system ATP-binding protein [K16787; EC 7.-.-.-]
- SGPB_0460: predicted membrane protein [K19310]
- nsuE (SGPB_1107): lantibiotic protection ABC transporter permease protein [K20491]
- nsuG (SGPB_1106): immunity membrane protein [K20492]
- nsuF (SGPB_1108): lantibiotic protection ABC transporter ATP-binding protein [K20490]
- bceB (SGPB_0935): bacitracin transport system permease protein [K19084]
- bceA (SGPB_0936): bacitracin transport system ATP-binding protein [K19083]
- ftsX (SGPB_1394): cell division transport system permease protein [K09811]
- ftsE (SGPB_1395): cell division transport system ATP-binding protein [K09812]
- SGPB_0445: ATP-binding cassette, subfamily B, bacterial [K18889]
- SGPB_0446: ATP-binding cassette, subfamily B, bacterial [K18890]
- SGPB_0728: ABC transporter superfamily [K18887]
- SGPB_0903: ATP-binding cassette, subfamily C, bacterial [K18887]
- SGPB_1194: ATP-binding cassette, subfamily B, bacterial [K18887]
- SGPB_1205: ATP-binding cassette, subfamily B, bacterial [K18887]
- SGPB_0729: ABC transporter superfamily [K18888]
- SGPB_0904: ATP-binding cassette, subfamily B, bacterial [K18888]
- SGPB_1193: ATP-binding cassette, subfamily B, bacterial [K18888]
- SGPB_1204: ATP-binding cassette, subfamily B, bacterial [K18888]

Compounds on the reference map, across all species:
Orthophosphate; L-Glutamate; D-Glucose; Heme; Manganese; Glycine; Zinc cation; L-Alanine; L-Lysine; L-Aspartate; Glutathione; Sulfate; L-Arginine; L-Glutamine; L-Serine; Copper; L-Ornithine; L-Phenylalanine; Urea; Nitrite; Sucrose; sn-Glycerol 3-phosphate; D-Fructose; Oligopeptide; Dipeptide; Choline; Glycerol; Biotin; D-Ribose; L-Leucine; Putrescine; L-Histidine; myo-Inositol; N-Acetyl-D-glucosamine; L-Proline; L-Amino acid; D-Mannose; Cobalt ion; D-Xylose; L-Valine; Cellobiose; L-Threonine; Maltose; Adenosine; Lactose; Nitrate; Taurine; Riboflavin; L-Arabinose; HCO3-; Nickel; Inosine; Uridine; Spermidine; Thiosulfate; Deoxyguanosine; D-Galacturonate; Lipopolysaccharide; Thiamine; Xylitol; Guanosine; Mannitol; L-Isoleucine; 5-Aminolevulinate; Pectate; Cytidine; Carnitine; L-Cystine; Raffinose; Erythritol; Deoxyuridine; Deoxyadenosine; Betaine; D-Sorbitol; D-Methionine; Phospholipid; Deoxycytidine; Choline sulfate; Cyclomaltodextrin; alpha,alpha-Trehalose; Orthophosphoric monoester; Hydroxyproline; Inositol 1-phosphate; 4-Trimethylammoniobutanoate; 4-Amino-5-hydroxymethyl-2-methylpyrimidine; Sodium cation; Cyanate; D-Allose; Phthalate; Xylobiose; Bacitracin; Chitobiose; Nopaline; D-Rhamnose; Xanthosine; Lipoprotein; Maltotriose; Maltodextrin; Oleandomycin; Isomaltotriose; Digalacturonate; 2-Aminoethylphosphonate; Galactose oligosaccharide; Methyl beta-D-galactoside; (E)-4-(Trimethylammonio)but-2-enoate; Octopine; Ciprofloxacin; Melibiose; Deoxyinosine; Vitamin B12; Fe(III)hydroxamate; Fe(III)dicitrate; Fe-enterobactin; Molybdate; Norfloxacin; Capsular polysaccharide; Lipo-oligosaccharide; Teichoic acid; Hemine; Sparfloxacin; Moxifloxacin; Polymyxin B; Colistin sulfate; Fe2+; Fe3+; Alkanesulfonate; Coelichelin; AI-2; Mannopine; Nickel(2+); N-Formyl-4-amino-5-aminomethyl-2-methylpyrimidine; alpha-1,5-L-Arabinobiose; alpha-1,5-L-Arabinotriose; alpha-1,5-L-Arabinotetraose; Aldotetraouronic acid; Tungstate; D-Galactofuranose; S-Methyl-L-cysteine; Maltotetraose
